Organism: Talaromyces islandicus. Proteins placed by automatic annotation (unreviewed entries).

Sub-pathway: chorismate from D-erythrose 4-phosphate and phosphoenolpyruvate
Step 1 of 7: 3-deoxy-7-phosphoheptulonate synthase (EC 2.5.1.54). Genes: PISL3812_07153 (A0A0U1M3Z5)
  D-erythrose 4-phosphate + phosphoenolpyruvate + H2O = 7-phospho-2-dehydro-3-deoxy-D-arabino-heptonate + phosphate [RHEA:14717]
Step 6 of 7: 3-phosphoshikimate 1-carboxyvinyltransferase (EC 2.5.1.19); 3-dehydroquinate synthase (EC 4.2.3.4); 3-dehydroquinate dehydratase (EC 4.2.1.10); shikimate dehydrogenase (NADP(+)) (EC 1.1.1.25); shikimate kinase (EC 2.7.1.71). Genes: ARO1 (PISL3812_06598, A0A0U1M3J3)
  3-phosphoshikimate + phosphoenolpyruvate = 5-O-(1-carboxyvinyl)-3-phosphoshikimate + phosphate [RHEA:21256]
  7-phospho-2-dehydro-3-deoxy-D-arabino-heptonate = 3-dehydroquinate + phosphate [RHEA:21968]
  3-dehydroquinate = 3-dehydroshikimate + H2O [RHEA:21096]
  shikimate + NADP(+) = 3-dehydroshikimate + NADPH + H(+) [RHEA:17737]
  shikimate + ATP = 3-phosphoshikimate + ADP + H(+) [RHEA:13121]
Step 7 of 7: chorismate synthase (EC 4.2.3.5). Genes: PISL3812_02437 (A0A0U1LS52)
  5-O-(1-carboxyvinyl)-3-phosphoshikimate = chorismate + phosphate [RHEA:21020]

Pathway: chorismate biosynthesis (metabolic intermediate biosynthesis) in Talaromyces islandicus.
